7-cyano-7-deazaguanine biosynthesis in Maricaulis maris MCS10

Class: Purine metabolism. Proteins placed by automatic annotation (unreviewed entries).

Member: 6-carboxytetrahydropterin synthase (EC 4.1.2.50). Genes: Mmar10_1499 (Q0APJ6)
  7,8-dihydroneopterin 3'-triphosphate + H2O = 6-carboxy-5,6,7,8-tetrahydropterin + triphosphate + acetaldehyde + 2 H(+) [RHEA:27966]
Member: 7-carboxy-7-deazaguanine synthase (EC 4.3.99.3). Genes: queE (Mmar10_0718, Q0ARS6)
  6-carboxy-5,6,7,8-tetrahydropterin + H(+) = 7-carboxy-7-carbaguanine + NH4(+) [RHEA:27974]
